A KEGG organism pathway
Organism: Pectobacterium cacticida (Prokaryotes > Bacteria > Enterobacteria > Pectobacterium)
Projected from a reference pathway through KEGG orthologs, so not all of it need apply to this organism.

Genes:
- recJ (OI450_03665): single-stranded-DNA-specific exonuclease RecJ [K07462; EC 3.1.-.-]
- OI450_06055: single-stranded DNA-binding protein [K03111]
- ssb1 (OI450_14585): single-stranded DNA-binding protein SSB1 [K03111]
- recF (OI450_00015): DNA replication/repair protein RecF [K03629]
- recO (OI450_13245): DNA repair protein RecO [K03584]
- recR (OI450_04735): recombination mediator RecR [K06187]
- recA (OI450_05200): recombinase RecA [K03553]
- polA (OI450_18255): DNA polymerase I [K02335; EC 2.7.7.7]
- ruvA (OI450_10415): Holliday junction branch migration protein RuvA [K03550]
- ruvB (OI450_10410): Holliday junction branch migration DNA helicase RuvB [K03551; EC 5.6.2.4]
- ruvC (OI450_10420): crossover junction endodeoxyribonuclease RuvC [K01159; EC 3.1.21.10]
- recG (OI450_18185): ATP-dependent DNA helicase RecG [K03655; EC 5.6.2.4]
- recB (OI450_03985): exodeoxyribonuclease V subunit beta [K03582; EC 3.1.11.5]
- recC (OI450_03975): exodeoxyribonuclease V subunit gamma [K03583; EC 3.1.11.5]
- recD (OI450_03990): exodeoxyribonuclease V subunit alpha [K03581; EC 3.1.11.5]
- dnaE (OI450_04190): DNA polymerase III subunit alpha [K02337; EC 2.7.7.7]
- dnaN (OI450_00010): DNA polymerase III subunit beta [K02338; EC 2.7.7.7]
- dnaX (OI450_04725): DNA polymerase III subunit gamma/tau [K02343; EC 2.7.7.7]
- holA (OI450_12675): DNA polymerase III subunit delta [K02340; EC 2.7.7.7]
- holB (OI450_08100): DNA polymerase III subunit delta' [K02341; EC 2.7.7.7]
- dnaQ (OI450_13610): DNA polymerase III subunit epsilon [K02342; EC 2.7.7.7]
- OI450_05685: DNA polymerase III subunit theta [K02345; EC 2.7.7.7]
- OI450_10350: DNA polymerase III subunit theta [K02345; EC 2.7.7.7]
- OI450_02625: DNA polymerase III subunit chi [K02339; EC 2.7.7.7]
- OI450_03430: DNA polymerase III subunit psi [K02344; EC 2.7.7.7]
- priA (OI450_00580): primosomal protein N' [K04066; EC 5.6.2.4]
- priB (OI450_14015): primosomal replication protein N [K02686]
- OI450_04710: primosomal replication protein [K04067]

The pathway described above: Homologous recombination - Pectobacterium cacticida
KEGG pathway pcac03440
Class: Genetic Information Processing > Replication and repair
